Tetrahydrofolate biosynthesis in Burkholderia mallei ATCC 23344

Class: Cofactor biosynthesis. Proteins placed by automatic annotation (unreviewed entries).

Sub-pathway: 7,8-dihydrofolate from 2-amino-4-hydroxy-6-hydroxymethyl-7,8-dihydropteridine diphosphate and 4-aminobenzoate
Step 1 of 2: dihydropteroate synthase (EC 2.5.1.15). Genes: folP (BMA0778, A0A0H2WKI4)
  (7,8-dihydropterin-6-yl)methyl diphosphate + 4-aminobenzoate = 7,8-dihydropteroate + diphosphate [RHEA:19949]
Step 2 of 2: tetrahydrofolate synthase (EC 6.3.2.17); dihydrofolate synthase (EC 6.3.2.12). Genes: folC (BMAA1717, A0A0H2W9B0)
  (6S)-5,6,7,8-tetrahydrofolyl-(gamma-L-Glu)(n) + L-glutamate + ATP = (6S)-5,6,7,8-tetrahydrofolyl-(gamma-L-Glu)(n+1) + ADP + phosphate + H(+) [RHEA:10580]
  7,8-dihydropteroate + L-glutamate + ATP = 7,8-dihydrofolate + ADP + phosphate + H(+) [RHEA:23584]
  (6R)-5,10-methylenetetrahydrofolyl-(gamma-L-Glu)(n) + L-glutamate + ATP = (6R)-5,10-methylenetetrahydrofolyl-(gamma-L-Glu)(n+1) + ADP + phosphate + H(+) [RHEA:51912]
  10-formyltetrahydrofolyl-(gamma-L-Glu)(n) + L-glutamate + ATP = 10-formyltetrahydrofolyl-(gamma-L-Glu)(n+1) + ADP + phosphate + H(+) [RHEA:51904]

Sub-pathway: 5,6,7,8-tetrahydrofolate from 7,8-dihydrofolate
Step 1 of 1: dihydrofolate reductase (EC 1.5.1.3). Genes: folA (BMA0387, A0A0H2WIQ9)
  (6S)-5,6,7,8-tetrahydrofolate + NADP(+) = 7,8-dihydrofolate + NADPH + H(+) [RHEA:15009]

Not placed at a step:
Other members. Genes: folK (BMA2321, A0A0H2WKZ5)
